Methionine Metabolism in Dietzia alimentaria 72
Subsystem of EMBL GEMs Dietzia alimentaria 72, a genome-scale metabolic model of Dietzia alimentaria 72. It holds 13 reactions and 12 genes.
The model file names no subsystems; reactions are grouped by the subsystem or pathway that their identifiers have in BiGG, VMH, KEGG or MetaCyc, so a group may be only a fragment of its pathway.

- Acetyl-CoA + L-Homoserine <-> CoA + O Acetyl L homoserine in the cytosol. Homoserine O trans acetylase (EC 2.3.1.31), encoded by WP_010542069.1.
- L-Cysteine + O Acetyl L homoserine -> Acetate + L-Cystathionine + H+ in the cytosol. Metb1 (EC 2.5.1.48), no gene assigned.
- L-Cystathionine + H2O -> L-Homocysteine + Ammonium + Pyruvate in the cytosol. Cystathionine b-lyase (EC 4.4.1.8), encoded by WP_010542068.1 or WP_029458430.1.
- S-Adenosyl-L-homocysteine + H2O <-> Adenosine + L-Homocysteine in the cytosol. Adenosylhomocysteinase (EC 3.3.1.1), encoded by WP_010542014.1.
- S-Adenosyl-L-methionine + L-Homocysteine -> S-Adenosyl-L-homocysteine + H+ + L-Methionine in the cytosol. Homocysteine S-methyltransferase (EC 2.1.1.10), encoded by WP_010540942.1.
- S-Adenosyl-L-homocysteine + H2O -> Adenine + S-Ribosyl-L-homocysteine in the cytosol. S-adenosylhomocysteine nucleosidase (EC 3.2.2.9), encoded by WP_010539811.1.
- S-Adenosyl-L-methionine + Cytosine <-> S-Adenosyl-L-homocysteine + H+ + 5-Methylcytosine in the cytosol. Cytosine 5 methyltransferase (EC 2.1.1.37), no gene assigned.
- ATP + H2O + L-Methionine -> S-Adenosyl-L-methionine + Phosphate + Diphosphate in the cytosol. Methionine adenosyltransferase (EC 2.5.1.6), encoded by WP_033444227.1.
- Hydrogen peroxide + L-Methionine -> H2O + L-Methionine Sulfoxide in the cytosol. Methionine oxidation (spontaneous), spontaneous (no gene).
- L-Methionine Sulfoxide + Reduced thioredoxin -> H2O + L-Methionine + Oxidized thioredoxin in the cytosol. L-methionine-S-oxide reductase (EC 1.8.4.14), encoded by (WP_010539653.1 and WP_050815233.1) or (WP_010541224.1 and WP_050815233.1).
- Hydrogen peroxide + L-Methionine -> H2O + L-methionine-R-sulfoxide in the cytosol. Methionine oxidation 2 (spontaneous), spontaneous (no gene).
- L-methionine-R-sulfoxide + Reduced thioredoxin -> H2O + L-Methionine + Oxidized thioredoxin in the cytosol. L-methionine-R-sulfoxide reductase (EC 1.8.4.14), encoded by WP_010541637.1.
- 5-Methyltetrahydrofolate + L-Homocysteine -> H+ + L-Methionine + 5,6,7,8-Tetrahydrofolate in the cytosol. Methionine synthase (EC 2.1.1.13), encoded by WP_010541770.1.

Genes: WP_010542014.1, WP_010539811.1, WP_010542068.1, WP_029458430.1, WP_010540942.1, WP_010542069.1, WP_033444227.1, WP_010541770.1, WP_010539653.1, WP_050815233.1, WP_010541224.1, WP_010541637.1